# Nucleotide metabolism > purines > salvage pathway > adenine phosphoribosyltransferase

Organism: Asparagus officinalis
Source: MapMan bin assignment (PLAZA 5.0)

Genes assigned to this bin (4):
- evm.TU.AsparagusV1_04.3542.V1.1
- evm.TU.AsparagusV1_07.3034.V1.1
- evm.TU.AsparagusV1_10.14.V1.1
- evm.TU.AsparagusV1_08.1568.V1.1

Identifier: 6.1.3.1
Parent bin: Nucleotide metabolism > purines > salvage pathway
